Organism: Octadecabacter arcticus 238. Proteins placed by automatic annotation (unreviewed entries).

Sub-pathway: L-lysine from L-alpha-aminoadipate (fungal route)
Step 3 of 3: saccharopine dehydrogenase (NAD(+), L-lysine-forming) (EC 1.5.1.7). Genes: OA238_c40540 (M9RU19)
  L-saccharopine + NAD(+) + H2O = L-lysine + 2-oxoglutarate + NADH + H(+) [RHEA:12440]

Pathway: L-lysine biosynthesis via AAA pathway (amino-acid biosynthesis) in Octadecabacter arcticus 238.
